Organism: Nocardia bhagyanarayanae. Proteins placed by automatic annotation (unreviewed entries).

Sub-pathway: 4-amino-2-methyl-5-diphosphomethylpyrimidine from 5-amino-1-(5-phospho-D-ribosyl)imidazole
Step 2 of 3: hydroxymethylpyrimidine kinase (EC 2.7.1.49); phosphooxymethylpyrimidine kinase (EC 2.7.4.7). Genes: FB390_1657 (A0A543F8A7)
  4-amino-5-hydroxymethyl-2-methylpyrimidine + ATP = 4-amino-2-methyl-5-(phosphooxymethyl)pyrimidine + ADP + H(+) [RHEA:23096]
  4-amino-2-methyl-5-(phosphooxymethyl)pyrimidine + ATP = 4-amino-2-methyl-5-(diphosphooxymethyl)pyrimidine + ADP [RHEA:19893]

Sub-pathway: thiamine phosphate from 4-amino-2-methyl-5-diphosphomethylpyrimidine and 4-methyl-5-(2-phosphoethyl)-thiazole
Step 1 of 1: thiamine phosphate synthase (EC 2.5.1.3). Genes: thiE (FB390_1633, A0A543F850)
  2-(2-carboxy-4-methylthiazol-5-yl)ethyl phosphate + 4-amino-2-methyl-5-(diphosphooxymethyl)pyrimidine + 2 H(+) = thiamine phosphate + CO2 + diphosphate [RHEA:47848]
  2-[(2R,5Z)-2-carboxy-4-methylthiazol-5(2H)-ylidene]ethyl phosphate + 4-amino-2-methyl-5-(diphosphooxymethyl)pyrimidine + 2 H(+) = thiamine phosphate + CO2 + diphosphate [RHEA:47844]
  4-methyl-5-(2-phosphooxyethyl)-thiazole + 4-amino-2-methyl-5-(diphosphooxymethyl)pyrimidine + H(+) = thiamine phosphate + diphosphate [RHEA:22328]

Sub-pathway: thiamine diphosphate from thiamine phosphate
Step 1 of 1: thiamine-phosphate kinase (EC 2.7.4.16). Genes: thiL (FB390_2994, A0A543FBX7)
  thiamine phosphate + ATP = thiamine diphosphate + ADP [RHEA:15913]

Not placed at a step:
Member: glycine oxidase (EC 1.4.3.19). Genes: FB390_1634 (A0A543F854)
  glycine + O2 + H2O = glyoxylate + H2O2 + NH4(+) [RHEA:11532]
Member: phosphomethylpyrimidine synthase (EC 4.1.99.17). Genes: thiC (FB390_1667, A0A543F8B7)
  5-amino-1-(5-phospho-beta-D-ribosyl)imidazole + S-adenosyl-L-methionine = 4-amino-2-methyl-5-(phosphooxymethyl)pyrimidine + CO + 5'-deoxyadenosine + formate + L-methionine + 3 H(+) [RHEA:24840]
Member: thiazole synthase (EC 2.8.1.10). Genes: thiG (FB390_1636, A0A543F8D9)
  [ThiS sulfur-carrier protein]-C-terminal-Gly-aminoethanethioate + 2-iminoacetate + 1-deoxy-D-xylulose 5-phosphate = [ThiS sulfur-carrier protein]-C-terminal Gly-Gly + 2-[(2R,5Z)-2-carboxy-4-methylthiazol-5(2H)-ylidene]ethyl phosphate + 2 H2O + H(+) [RHEA:26297]

Pathway: thiamine diphosphate biosynthesis (cofactor biosynthesis) in Nocardia bhagyanarayanae.
